XMP biosynthesis via de novo pathway in Providencia burhodogranariea DSM 19968

Class: Purine metabolism. Proteins placed by automatic annotation (unreviewed entries).

Sub-pathway: XMP from IMP
Step 1 of 1: IMP dehydrogenase (EC 1.1.1.205). Genes: guaB (OOA_04587, K8WSJ8)
  IMP + NAD(+) + H2O = XMP + NADH + H(+) [RHEA:11708]
